MapMan bin: Protein translocation > mitochondrion > inner mitochondrion membrane TIM translocation system > component B14-7
Species: Calamus simplicifolius
Database: MapMan bin assignment (PLAZA 5.0)
Identifier: 23.2.3.8
Parent bin: Protein translocation > mitochondrion > inner mitochondrion membrane TIM translocation system

Genes assigned to this bin (2):
- CALSI_Maker00012905
- CALSI_Maker00031394
